Organism: Coffea canephora
Source: MapMan bin assignment (PLAZA 5.0)

Subgroup 1 (1):
Cc00_g15840

Subgroup 2 (1):
Cc10_g12890

Subgroup 3 (1):
Cc07_g04680

Subgroup 4 (1):
Cc07_g01210

Subgroup 5 (1):
Cc03_g03040

Subgroup 6 (1):
Cc08_g08580

Subgroup 7 (1):
Cc05_g05570

Subgroup 8 (3):
Cc04_g00410 Cc06_g11150 Cc11_g01830

Subgroup 9 (1):
Cc02_g25020

Subgroup 10 (1):
Cc07_g18790

Subgroup 11 (2):
Cc06_g19490, Cc06_g19460

Subgroup 12 (3):
Cc10_g14790, Cc03_g16010, Cc06_g18610

Subgroup 13 (1):
Cc06_g14680

Subgroup 14 (2):
Cc00_g35320, Cc09_g10710

Subgroup 15 (1):
Cc03_g09390

Subgroup 16 (1):
Cc04_g11810

Subgroup 17 (1):
Cc04_g16690

Subgroup 18 (1):
Cc06_g16990

Subgroup 19 (1):
Cc01_g16810

Subgroup 20 (1):
Cc04_g14090

Subgroup 21 (1):
Cc10_g02340

Subgroup 22 (1):
Cc02_g09190

Subgroup 23 (1):
Cc00_g12670

Subgroup 24 (1):
Cc09_g07010

Subgroup 25 (1):
Cc06_g08590

Subgroup 26 (1):
Cc10_g05960

Subgroup 27 (1):
Cc01_g08530

Subgroup 28 (1):
Cc04_g03770

Subgroup 29 (1):
Cc11_g04660

Subgroup 30 (1):
Cc11_g13650

Subgroup 31 (2):
Cc02_g26190, Cc01_g15920

Subgroup 32 (2):
Cc01_g14100, Cc04_g04530

Subgroup 33 (1):
Cc09_g04970

Subgroup 34 (1):
Cc02_g26580

Subgroup 35 (1):
Cc01_g18980

Subgroup 36 (1):
Cc02_g01750

Subgroup 37 (1):
Cc02_g23980

Subgroup 38 (1):
Cc04_g15200

Subgroup 39 (1):
Cc04_g06350

Subgroup 40 (1):
Cc02_g15440

Subgroup 41 (1):
Cc11_g01830

Subgroup 42 (1):
Cc02_g22530

Subgroup 43 (1):
Cc01_g05800

Subgroup 44 (1):
Cc01_g13440

Subgroup 45 (1):
Cc05_g00520

Subgroup 46 (1):
Cc02_g35300

Subgroup 47 (1):
Cc03_g13360

Subgroup 48 (1):
Cc06_g05980

Subgroup 49 (1):
Cc11_g07090

MapMan bin: RNA processing > organelle machinery > RNA modification > C-to-U RNA editing > PPR-type RNA editing factor activities
Identifier: 16.11.3.3.4
Parent bin: RNA processing > organelle machinery > RNA modification > C-to-U RNA editing
Child terms with annotated genes: RNA processing > organelle machinery > RNA modification > C-to-U RNA editing > PPR-type RNA editing factor activities > RNA editing factor (SLO1) (1); RNA processing > organelle machinery > RNA modification > C-to-U RNA editing > PPR-type RNA editing factor activities > RNA editing factor (MEF12) (1); RNA processing > organelle machinery > RNA modification > C-to-U RNA editing > PPR-type RNA editing factor activities > RNA editing factor (MEF13) (1); RNA processing > organelle machinery > RNA modification > C-to-U RNA editing > PPR-type RNA editing factor activities > RNA editing factor (MEF14) (1); RNA processing > organelle machinery > RNA modification > C-to-U RNA editing > PPR-type RNA editing factor activities > RNA editing factor (MEF18) (1); RNA processing > organelle machinery > RNA modification > C-to-U RNA editing > PPR-type RNA editing factor activities > RNA editing factor (MEF21) (1); RNA processing > organelle machinery > RNA modification > C-to-U RNA editing > PPR-type RNA editing factor activities > RNA editing factor (MEF22) (1); RNA processing > organelle machinery > RNA modification > C-to-U RNA editing > PPR-type RNA editing factor activities > RNA editing factor (DYW2) (3); RNA processing > organelle machinery > RNA modification > C-to-U RNA editing > PPR-type RNA editing factor activities > RNA editing factor (AHG11) (1); RNA processing > organelle machinery > RNA modification > C-to-U RNA editing > PPR-type RNA editing factor activities > RNA editing factor (SLO2) (1); RNA processing > organelle machinery > RNA modification > C-to-U RNA editing > PPR-type RNA editing factor activities > RNA editing factor (POCO) (2); RNA processing > organelle machinery > RNA modification > C-to-U RNA editing > PPR-type RNA editing factor activities > RNA editing factor (MEF37) (3); RNA processing > organelle machinery > RNA modification > C-to-U RNA editing > PPR-type RNA editing factor activities > RNA editing factor (MEF29) (1); RNA processing > organelle machinery > RNA modification > C-to-U RNA editing > PPR-type RNA editing factor activities > RNA editing factor (REME1) (2); RNA processing > organelle machinery > RNA modification > C-to-U RNA editing > PPR-type RNA editing factor activities > RNA editing factor (MEF35) (1); RNA processing > organelle machinery > RNA modification > C-to-U RNA editing > PPR-type RNA editing factor activities > RNA editing factor (OTP71) (1); RNA processing > organelle machinery > RNA modification > C-to-U RNA editing > PPR-type RNA editing factor activities > RNA editing factor (OTP87) (1); RNA processing > organelle machinery > RNA modification > C-to-U RNA editing > PPR-type RNA editing factor activities > RNA editing factor (MEF1) (1); RNA processing > organelle machinery > RNA modification > C-to-U RNA editing > PPR-type RNA editing factor activities > RNA editing factor (MEF25) (1); RNA processing > organelle machinery > RNA modification > C-to-U RNA editing > PPR-type RNA editing factor activities > RNA editing factor (SLG1) (1); RNA processing > organelle machinery > RNA modification > C-to-U RNA editing > PPR-type RNA editing factor activities > RNA editing factor (DYW7) (1); RNA processing > organelle machinery > RNA modification > C-to-U RNA editing > PPR-type RNA editing factor activities > RNA editing factor (CREF3) (1); RNA processing > organelle machinery > RNA modification > C-to-U RNA editing > PPR-type RNA editing factor activities > RNA editing factor (MEF26) (1); RNA processing > organelle machinery > RNA modification > C-to-U RNA editing > PPR-type RNA editing factor activities > RNA editing factor (DEK36) (1); RNA processing > organelle machinery > RNA modification > C-to-U RNA editing > PPR-type RNA editing factor activities > RNA editing factor (GRS1/EMP9) (1); RNA processing > organelle machinery > RNA modification > C-to-U RNA editing > PPR-type RNA editing factor activities > RNA editing factor (SEL1/PDM1) (1); RNA processing > organelle machinery > RNA modification > C-to-U RNA editing > PPR-type RNA editing factor activities > RNA editing factor (CLB19) (1); RNA processing > organelle machinery > RNA modification > C-to-U RNA editing > PPR-type RNA editing factor activities > RNA editing factor (ECB2/VAC1) (1); RNA processing > organelle machinery > RNA modification > C-to-U RNA editing > PPR-type RNA editing factor activities > RNA editing factor (AEF1) (1); RNA processing > organelle machinery > RNA modification > C-to-U RNA editing > PPR-type RNA editing factor activities > RNA editing factor (CRR28) (1); RNA processing > organelle machinery > RNA modification > C-to-U RNA editing > PPR-type RNA editing factor activities > RNA editing factor (ELI1) (2); RNA processing > organelle machinery > RNA modification > C-to-U RNA editing > PPR-type RNA editing factor activities > RNA editing factor (OTP81) (2); RNA processing > organelle machinery > RNA modification > C-to-U RNA editing > PPR-type RNA editing factor activities > RNA editing factor (OTP84) (1); RNA processing > organelle machinery > RNA modification > C-to-U RNA editing > PPR-type RNA editing factor activities > RNA editing factor (MEF7) (1); RNA processing > organelle machinery > RNA modification > C-to-U RNA editing > PPR-type RNA editing factor activities > RNA editing factor (OTP86) (1); RNA processing > organelle machinery > RNA modification > C-to-U RNA editing > PPR-type RNA editing factor activities > RNA editing factor (ECD1) (1); RNA processing > organelle machinery > RNA modification > C-to-U RNA editing > PPR-type RNA editing factor activities > RNA editing factor (CRR4) (1); RNA processing > organelle machinery > RNA modification > C-to-U RNA editing > PPR-type RNA editing factor activities > RNA editing factor (OTP90) (1); RNA processing > organelle machinery > RNA modification > C-to-U RNA editing > PPR-type RNA editing factor activities > RNA editing factor (PPME) (1); RNA processing > organelle machinery > RNA modification > C-to-U RNA editing > PPR-type RNA editing factor activities > RNA editing factor (DOT4) (1); RNA processing > organelle machinery > RNA modification > C-to-U RNA editing > PPR-type RNA editing factor activities > RNA editing factor (MEF8-group) (1); RNA processing > organelle machinery > RNA modification > C-to-U RNA editing > PPR-type RNA editing factor activities > RNA editing factor (PDM2) (1); RNA processing > organelle machinery > RNA modification > C-to-U RNA editing > PPR-type RNA editing factor activities > RNA editing factor (CWM1) (1); RNA processing > organelle machinery > RNA modification > C-to-U RNA editing > PPR-type RNA editing factor activities > RNA editing factor (CRR2) (1); RNA processing > organelle machinery > RNA modification > C-to-U RNA editing > PPR-type RNA editing factor activities > RNA editing factor (COD1) (1); RNA processing > organelle machinery > RNA modification > C-to-U RNA editing > PPR-type RNA editing factor activities > RNA editing factor (PGN) (1); RNA processing > organelle machinery > RNA modification > C-to-U RNA editing > PPR-type RNA editing factor activities > RNA editing factor (MEF9) (1); RNA processing > organelle machinery > RNA modification > C-to-U RNA editing > PPR-type RNA editing factor activities > RNA editing factor (MEF10) (1); RNA processing > organelle machinery > RNA modification > C-to-U RNA editing > PPR-type RNA editing factor activities > RNA editing factor (MEF11) (1)
